Pathway: Propanoate metabolism - Eucalyptus grandis (rose gum)
KEGG pathway egr00640
Organism: Eucalyptus grandis (rose gum) (Eukaryotes > Plants > Eudicots > Myrtle family)
Derived from the reference map by orthology, which does not show that the pathway is active here.
Class: Metabolism > Carbohydrate metabolism

Malonate semialdehyde pathway, propanoyl-CoA => acetyl-CoA (module M00013, partly present):
1) Propanoyl-CoA <=> Propenoyl-CoA. Propanoyl-CoA + Oxygen <=> Propenoyl-CoA + Hydrogen peroxide (R12356, EC 1.3.3.6). Catalysed by acyl-CoA oxidase: 104421636, 104415809, 104443669, 104424967, 120287912.
2) Propenoyl-CoA <=> 3-Hydroxypropionyl-CoA. 3-Hydroxypropionyl-CoA <=> Propenoyl-CoA + H2O (R03045, EC 4.2.1.17). Catalysed by enoyl-CoA hydratase: 104452421.
3) 3-Hydroxypropionyl-CoA => 3-Hydroxypropanoate. 3-Hydroxypropanoate + CoA <=> 3-Hydroxypropionyl-CoA + H2O (R03158, EC 3.1.2.4). Catalysed by 3-hydroxyisobutyryl-CoA hydrolase: 104438619, 104438622, 104437570, 104436625, 104455782, 104429128, 104429125, 104455781, 104444523, 104444522, 104425051, 104457033, 104444518, 104444446, 104444520, 104446419.
4) 3-Hydroxypropanoate <=> 3-Oxopropanoate. 3-Hydroxypropanoate + NAD+ <=> 3-Oxopropanoate + NADH + H+ (R01608, EC 1.1.1.59). Catalysed by 3-hydroxyisobutyrate/3-hydroxypropionate dehydrogenase: 104440683.
5) 3-Oxopropanoate => Acetyl-CoA. Reaction R00705 or R00706. No gene is listed for this step.

Further reactions:
- Propanoyl-CoA <=> Propionyladenylate. Propionyladenylate + CoA <=> AMP + Propanoyl-CoA (R00926, EC 6.2.1.1). Catalysed by acetyl-CoA synthetase: 104453510.
- Propionyladenylate <=> Propanoate. ATP + Propanoate <=> Diphosphate + Propionyladenylate (R01354, EC 6.2.1.1). Catalysed by acetyl-CoA synthetase: 104453510.
- Thiamin diphosphate + 2-Oxobutanoate => 2-(alpha-Hydroxypropyl)thiamine diphosphate. 2-Oxobutanoate + Thiamin diphosphate <=> 2-(alpha-Hydroxypropyl)thiamine diphosphate + CO2 (R10996, EC 1.2.4.4). Catalysed by 2-oxoisovalerate dehydrogenase E1 component subunit alpha: 104449655, 104418112; 2-oxoisovalerate dehydrogenase E1 component subunit beta: 104422272, 120289240.
- 2-(alpha-Hydroxypropyl)thiamine diphosphate + Enzyme N6-(lipoyl)lysine <=> Enzyme N6-(S-propyldihydrolipoyl)lysine + Thiamin diphosphate (R10997, EC 1.2.4.4). Catalysed by 2-oxoisovalerate dehydrogenase E1 component subunit alpha: 104449655, 104418112; 2-oxoisovalerate dehydrogenase E1 component subunit beta: 104422272, 120289240.
- Enzyme N6-(S-propyldihydrolipoyl)lysine => Enzyme N6-(dihydrolipoyl)lysine + Propanoyl-CoA. Propanoyl-CoA + Enzyme N6-(dihydrolipoyl)lysine <=> CoA + Enzyme N6-(S-propyldihydrolipoyl)lysine (R10998, EC 2.3.1.168). Catalysed by 2-oxoisovalerate dehydrogenase E2 component (dihydrolipoyl transacylase): 104415165.
- Enzyme N6-(dihydrolipoyl)lysine => Enzyme N6-(lipoyl)lysine. Enzyme N6-(dihydrolipoyl)lysine + NAD+ <=> Enzyme N6-(lipoyl)lysine + NADH + H+ (R07618, EC 1.8.1.4). Catalysed by dihydrolipoyl dehydrogenase: 104450230, 104415266.
- Acetyl-CoA => Malonyl-CoA. ATP + Acetyl-CoA + HCO3- <=> ADP + Orthophosphate + Malonyl-CoA (R00742, EC 6.4.1.2). Catalysed by acetyl-CoA carboxylase, biotin carboxylase subunit: 104437302; acetyl-CoA carboxylase carboxyl transferase subunit alpha: 104433113, 104433112, 104442083; acetyl-CoA carboxylase biotin carboxyl carrier protein: 104420382, 104426877, 104422016; acetyl-CoA carboxylase / biotin carboxylase 1: 104448070.
- Malonyl-CoA => Acetyl-CoA. Malonyl-CoA <=> Acetyl-CoA + CO2 (R00233, EC 4.1.1.9). Catalysed by malonyl-CoA decarboxylase: 104445681.
- Succinate <=> Succinyl-CoA. GTP + Succinate + CoA <=> GDP + Orthophosphate + Succinyl-CoA (R00432, EC 6.2.1.4). Catalysed by succinyl-CoA synthetase alpha subunit: 104456426, 104421598; succinyl-CoA synthetase beta subunit: 104456088.
- 2-Hydroxybutanoic acid <=> 2-Oxobutanoate. 2-Hydroxybutanoic acid + NAD+ <=> 2-Oxobutanoate + NADH + H+ (R01000, EC 1.1.1.27). Catalysed by L-lactate dehydrogenase: 104443699, 104441897.
